Organism: Acidobacterium capsulatum ATCC 51196, genome GCF_000022565.1 (Acidobacteriota); 9 of 27 orthologous groups of one pathway present.

- GspD, Type II/type III secretion systems/type IV pilus secretin GspD/PulD/PilQ/YscC/InvG/EscC/HrcC,GspD/ SctC family (COG1450): ACP_RS12370 (WP_083770605.1, 643 aa), ACP_RS14080 (WP_015898011.1, 786 aa), ACP_RS18655 (WP_041839237.1, 656 aa)
- GspE, Type II secretion system/type IV pilus assembly ATPase GspE/PulE/PilB (COG2804): ACP_RS01255 (WP_041839163.1, 238 aa), ACP_RS14765 (WP_015898157.1, 542 aa)
- GspF, Type II secretion system/type IV pilus membrane platform protein GspF/PulF/PilC (COG1459): ACP_RS14770 (WP_015898158.1, 398 aa)
- GspL, Type II secretion system/type IV pilus alignment protein GspL/PulL/PilM (COG4972): ACP_RS14760 (WP_169305992.1, 276 aa)
- GspM, Type II secretion system/type IV pilus alignment protein GspM/PulM/PilN (COG3166): ACP_RS14755 (WP_015898155.1, 242 aa)
- GspO, Type II secretion system/type IV prepilin peptidase GspO/PulO/PilD (COG1989): ACP_RS00845 (WP_012680574.1, 264 aa)
- GspO, Type II secretion system/type IV prepilin peptidase GspO/PulO/PilD (COG2165): ACP_RS14085 (WP_015898012.1, 168 aa), ACP_RS14090 (WP_015898013.1, 134 aa)
- PilE, Type IV pilus minor pilin/pseudopilin PilE (COG4968): ACP_RS14785 (WP_238525578.1, 175 aa)
- PilF, Type IV pilus assembly pilotin PilF, contains TPR repeats (COG3063): ACP_RS01645 (WP_041839175.1, 818 aa), ACP_RS05250 (WP_052294687.1, 666 aa), ACP_RS05590 (WP_015896323.1, 751 aa), ACP_RS07220 (WP_238525675.1, 748 aa), ACP_RS10655 (WP_041839498.1, 693 aa), ACP_RS12805 (WP_015897753.1, 850 aa)
Not found in this genome: EpsS (COG6003), FimT (COG4970), GspC (COG3031), GspN (COG6001), GspS (COG6002), ComE (COG4796), PulJ (COG4795), PilO (COG3167), FimV (COG3170), PilA (COG4969), PilJ (COG6004), PilT (COG2805), PilV (COG4967), PilW (COG4966), PilX (COG4726), PilY1 (COG3419), PilX2 (COG6006), PilY2 (COG6005)

Pathway or system: Type II secretion/Type IV pili.
